Pyridoxine 5'-phosphate biosynthesis in Streptomyces oceani

Class: Cofactor biosynthesis. Proteins placed by automatic annotation (unreviewed entries).

Sub-pathway: pyridoxine 5'-phosphate from D-erythrose 4-phosphate
Step 3 of 5: phosphoserine transaminase (EC 2.6.1.52). Genes: serC (AN216_04490, A0A1E7KM79)
  4-(phosphooxy)-L-threonine + 2-oxoglutarate = (R)-3-hydroxy-2-oxo-4-phosphooxybutanoate + L-glutamate [RHEA:16573]
  O-phospho-L-serine + 2-oxoglutarate = 3-phosphooxypyruvate + L-glutamate [RHEA:14329]
